4-aminobutanoate degradation in Thryothorus ludovicianus

Class: Amino-acid degradation. Proteins placed by automatic annotation (unreviewed entries).

Member: succinate-semialdehyde dehydrogenase (NAD(+)) (EC 1.2.1.24); succinate-semialdehyde dehydrogenase [NAD(P)(+)] (EC 1.2.1.16). Genes: Aldh5a1 (THRLUD_R12806, A0A7K7YN42)
  succinate semialdehyde + NAD(+) + H2O = succinate + NADH + 2 H(+) [RHEA:13217]
